1,6-anhydro-N-acetylmuramate degradation in Methylophaga thiooxydans DMS010

Class: Amino-sugar metabolism. Proteins placed by automatic annotation (unreviewed entries).

Member: anhydro-N-acetylmuramic acid kinase (EC 2.7.1.170). Genes: anmK (MDMS009_428, C0N2N3)
  1,6-anhydro-N-acetyl-beta-muramate + ATP + H2O = N-acetyl-D-muramate 6-phosphate + ADP + H(+) [RHEA:24952]
